Organism: Chenopodium quinoa
Source: MapMan bin assignment (MapMan store resource 546)

Phenylalanine ammonia lyase activity (10):
aur62019190-ra, aur62016433-ra, aur62002506-ra, aur62040467-ra, aur62023684-ra, aur62039879-ra, aur62033490-ra, aur62011112-ra, aur62011618-ra, aur62000019-ra

Cinnamate 4-hydroxylase (2):
aur62009735-ra aur62036209-ra

Ligase (5):
aur62028178-ra, aur62002064-ra, aur62040310-ra, aur62044152-ra, aur62033205-ra

MapMan bin: Secondary metabolism > phenolics > p-coumaroyl-CoA biosynthesis
Identifier: 9.2.1
Parent bin: Secondary metabolism > phenolics
Child terms with annotated genes: Secondary metabolism > phenolics > p-coumaroyl-CoA biosynthesis > phenylalanine ammonia lyase activity (10); Secondary metabolism > phenolics > p-coumaroyl-CoA biosynthesis > cinnamate 4-hydroxylase (C4H) (2); Secondary metabolism > phenolics > p-coumaroyl-CoA biosynthesis > p-coumarate:CoA ligase (4CL) (5)
